# Amino acid metabolism > biosynthesis

Organism: Secale cereale
Source: MapMan bin assignment (PLAZA 5.0)

Amino acid metabolism > biosynthesis > glutamate family (47):
GWHGASIY010385 GWHGASIY017671 GWHGASIY008813 GWHGASIY032778 GWHGASIY008825 GWHGASIY021067 GWHGASIY020405 GWHGASIY012786 GWHGASIY043268 GWHGASIY032509 GWHGASIY038592 GWHGASIY035250 GWHGASIY038594 GWHGASIY041206 GWHGASIY039268 GWHGASIY028101 GWHGASIY009081 GWHGASIY009071 GWHGASIY010790 GWHGASIY038856 GWHGASIY028726 GWHGASIY017940 GWHGASIY003318 GWHGASIY032533 GWHGASIY014991
GWHGASIY025601 GWHGASIY005315 GWHGASIY038296 GWHGASIY018903 GWHGASIY014795 GWHGASIY016643 GWHGASIY037579 GWHGASIY038420 GWHGASIY003271 GWHGASIY041202 GWHGASIY014936 GWHGASIY034794 GWHGASIY029410 GWHGASIY015926 GWHGASIY003678 GWHGASIY032718 GWHGASIY007561 GWHGASIY032949 GWHGASIY012587 GWHGASIY009075 GWHGASIY032945 GWHGASIY014708

Amino acid metabolism > biosynthesis > aspartate family (87):
GWHGASIY039171, GWHGASIY005391, GWHGASIY037691, GWHGASIY043252, GWHGASIY038769, GWHGASIY022600, GWHGASIY010033, GWHGASIY001145, GWHGASIY030192, GWHGASIY032127, GWHGASIY010293, GWHGASIY011459, GWHGASIY004497, GWHGASIY024832, GWHGASIY021739, GWHGASIY017501, GWHGASIY016141, GWHGASIY024512, GWHGASIY041445, GWHGASIY007977, GWHGASIY011461, GWHGASIY024991, GWHGASIY028313, GWHGASIY000198, GWHGASIY036951,
GWHGASIY005406, GWHGASIY038355, GWHGASIY031494, GWHGASIY002252, GWHGASIY024929, GWHGASIY037689, GWHGASIY018945, GWHGASIY013226, GWHGASIY037829, GWHGASIY020476, GWHGASIY008461, GWHGASIY029628, GWHGASIY034724, GWHGASIY015033, GWHGASIY000182, GWHGASIY018854, GWHGASIY007168, GWHGASIY011114, GWHGASIY013349, GWHGASIY019029, GWHGASIY043602, GWHGASIY043698, GWHGASIY022547, GWHGASIY001551, GWHGASIY011107,
GWHGASIY042901, GWHGASIY043161, GWHGASIY005037, GWHGASIY010173, GWHGASIY012801, GWHGASIY010032, GWHGASIY022598, GWHGASIY018101, GWHGASIY015660, GWHGASIY016525, GWHGASIY005969, GWHGASIY000477, GWHGASIY039158, GWHGASIY038262, GWHGASIY024159, GWHGASIY017405, GWHGASIY002661, GWHGASIY002250, GWHGASIY024523, GWHGASIY005257, GWHGASIY013303, GWHGASIY012144, GWHGASIY025567, GWHGASIY040947, GWHGASIY005968,
GWHGASIY033070, GWHGASIY038201, GWHGASIY014752, GWHGASIY019936, GWHGASIY010321, GWHGASIY022882, GWHGASIY020358, GWHGASIY002724, GWHGASIY028914, GWHGASIY041387, GWHGASIY005706, GWHGASIY025792

Amino acid metabolism > biosynthesis > pyruvate family (26):
- GWHGASIY028521
- GWHGASIY015033
- GWHGASIY010549
- GWHGASIY025369
- GWHGASIY026230
- GWHGASIY043161
- GWHGASIY012623
- GWHGASIY010173
- GWHGASIY030786
- GWHGASIY038262
- GWHGASIY018854
- GWHGASIY012634
- GWHGASIY032127
- GWHGASIY007324
- GWHGASIY039171
- GWHGASIY024593
- GWHGASIY001053
- GWHGASIY010321
- GWHGASIY005257
- GWHGASIY002724
- GWHGASIY007193
- GWHGASIY012074
- GWHGASIY030192
- GWHGASIY033070
- GWHGASIY032293
- GWHGASIY035837

Amino acid metabolism > biosynthesis > serine family (18):
- GWHGASIY002874
- GWHGASIY002913
- GWHGASIY004694
- GWHGASIY005744
- GWHGASIY007119
- GWHGASIY007120
- GWHGASIY011233
- GWHGASIY011353
- GWHGASIY013443
- GWHGASIY015934
- GWHGASIY016870
- GWHGASIY021098
- GWHGASIY025835
- GWHGASIY029411
- GWHGASIY037870
- GWHGASIY037978
- GWHGASIY043172
- GWHGASIY043629

Amino acid metabolism > biosynthesis > shikimate family (59):
- GWHGASIY002308
- GWHGASIY002843
- GWHGASIY003547
- GWHGASIY004819
- GWHGASIY005450
- GWHGASIY006109
- GWHGASIY006113
- GWHGASIY006356
- GWHGASIY007288
- GWHGASIY008812
- GWHGASIY008826
- GWHGASIY009248
- GWHGASIY011696
- GWHGASIY012842
- GWHGASIY012843
- GWHGASIY012848
- GWHGASIY013238
- GWHGASIY014855
- GWHGASIY016066
- GWHGASIY020907
- GWHGASIY022319
- GWHGASIY024969
- GWHGASIY025133
- GWHGASIY025720
- GWHGASIY027546
- GWHGASIY028621
- GWHGASIY028765
- GWHGASIY028766
- GWHGASIY028767
- GWHGASIY028768
- GWHGASIY028773
- GWHGASIY028774
- GWHGASIY028775
- GWHGASIY028791
- GWHGASIY028931
- GWHGASIY029859
- GWHGASIY029870
- GWHGASIY030010
- GWHGASIY030658
- GWHGASIY031411
- GWHGASIY033126
- GWHGASIY033164
- GWHGASIY033166
- GWHGASIY035704
- GWHGASIY035769
- GWHGASIY035847
- GWHGASIY035853
- GWHGASIY038410
- GWHGASIY038467
- GWHGASIY038557
- GWHGASIY039442
- GWHGASIY039751
- GWHGASIY039793
- GWHGASIY040552
- GWHGASIY040553
- GWHGASIY040557
- GWHGASIY040559
- GWHGASIY042622
- GWHGASIY043668

Identifier: 4.1
Parent bin: Amino acid metabolism
Child terms with annotated genes: Amino acid metabolism > biosynthesis > glutamate family (47); Amino acid metabolism > biosynthesis > aspartate family (87); Amino acid metabolism > biosynthesis > pyruvate family (26); Amino acid metabolism > biosynthesis > serine family (18); Amino acid metabolism > biosynthesis > shikimate family (59)
